4-Aminobutanoate Degradation I (PW365983)

Organism: Alistipes shahii WAL 8301
Category: Metabolic
Propagated by homology from PW002068

Summary:
Putrescine is an organic chemical produced when amino acids are broken down in organsisms, both living and dead. It can be used as a carbon and nitrogen source in E. coli, and is broken down into gamma-aminobutyric acid (GABA). In this pathway, GABA from putrescine degradation reacts with oxoglutaric acid in a reversible reaction catalyzed by 4-aminobutyrate aminotransferase. This reaction forms succinic acid semialdehyde, as well as L-glutamic acid as a byproduct. Succinic acid semialdehyde is then converted to succinic acid in a reaction catalyzed by succinate-semialdehyde dehydrogenase, using NAD as a cofactor. Succinic acid can then be used by the bacteria in the TCA cycle.

Proteins:
ALDEHYDE DEHYDROGENASE; Aminotransferase

Genes in the diagram:
AL1_16690, AL1_10900

Compounds and other labels in the diagram:
Hydrogen Ion; L-Glutamic acid; NAD; NADH; Oxoglutaric acid; Putrescine; Succinic acid; Succinic acid semialdehyde; Water; γ-Aminobutyric acid